23S rRNA modification in Agarilytica rhodophyticola 017

Genome GCF_002157225.2 (Gammaproteobacteria); 8 of 12 orthologous groups present.

- RlmE, 23S rRNA U2552 (ribose-2'-O)-methylase RlmE/FtsJ (COG0293; EC 2.1.1.166): BVC89_RS08590 (WP_086930797.1, 206 aa)
- RlmH, 23S rRNA pseudoU1915 N3-methylase RlmH (COG1576; EC 2.1.1.177): BVC89_RS02805 (WP_086929747.1, 155 aa)
- RlmK, 23S rRNA G2069 N7-methylase RlmK or C1962 C5-methylase RlmI (COG1092; EC 2.1.1.264): BVC89_RS11050 (WP_086931244.1, 324 aa), BVC89_RS17595 (WP_086932449.1, 728 aa)
- RlmL, 23S rRNA G2445 N2-methylase RlmL (COG0116; EC 2.1.1.173): BVC89_RS17595 (WP_086932449.1, 728 aa)
- RlmM, 23S rRNA C2498 (ribose-2'-O)-methylase RlmM (COG2933; EC 2.1.1.186): BVC89_RS11010 (WP_086931236.1, 348 aa)
- RlmN, 23S rRNA A2503 and tRNA A37 adenine C2-methylase RlmN (COG0820; EC 2.1.1.192): BVC89_RS10535 (WP_281260988.1, 403 aa)
- RlhA, 23S rRNA C2501 and tRNA U34 5'-hydroxylation protein RlhA/YrrN/YrrO (COG0826): BVC89_RS08665 (WP_086930809.1, 436 aa)
- RluA, 23S rRNA- or tRNA-specific pseudouridine synthase RluA (COG0564; EC 5.4.99.28;EC 5.4.99.29): BVC89_RS10770 (WP_086931198.1, 317 aa), BVC89_RS11570 (WP_086931338.1, 214 aa), BVC89_RS12320 (WP_086934608.1, 311 aa), BVC89_RS16435 (WP_086932236.1, 230 aa)
Not found in this genome: RlmF (COG3129), RlmJ (COG2961), MrnC (COG1939), YhaM (COG3481)
